A KEGG organism pathway
Organism: Rugosibacter aromaticivorans (Prokaryotes > Bacteria > Betaproteobacteria > Rugosibacter)
Derived from the reference map by orthology, which does not show that the pathway is active here.

## Reaction sequence 1 (genes listed for only part of it)
Step 1: D-Glyceraldehyde 3-phosphate + Pyruvate <=> 1-Deoxy-D-xylulose 5-phosphate. Pyruvate + D-Glyceraldehyde 3-phosphate <=> 1-Deoxy-D-xylulose 5-phosphate + CO2 (R05636, EC 2.2.1.7). Catalysed by 1-deoxy-D-xylulose-5-phosphate synthase: PG1C_03825.
Step 2: 1-Deoxy-D-xylulose 5-phosphate => 2-C-Methyl-D-erythritol 4-phosphate. 2-C-Methyl-D-erythritol 4-phosphate + NADP+ <=> 1-Deoxy-D-xylulose 5-phosphate + NADPH + H+ (R05688, EC 1.1.1.267). Catalysed by 1-deoxy-D-xylulose-5-phosphate reductoisomerase: PG1C_06610.
Step 3: 2-C-Methyl-D-erythritol 4-phosphate => 4-(Cytidine 5'-diphospho)-2-C-methyl-D-erythritol. 2-C-Methyl-D-erythritol 4-phosphate + CTP <=> 4-(Cytidine 5'-diphospho)-2-C-methyl-D-erythritol + Diphosphate (R05633, EC 2.7.7.60). Catalysed by 2-C-methyl-D-erythritol 4-phosphate cytidylyltransferase: PG1C_04650.
Step 4: 4-(Cytidine 5'-diphospho)-2-C-methyl-D-erythritol => 2-Phospho-4-(cytidine 5'-diphospho)-2-C-methyl-D-erythritol. 4-(Cytidine 5'-diphospho)-2-C-methyl-D-erythritol + ATP <=> 2-Phospho-4-(cytidine 5'-diphospho)-2-C-methyl-D-erythritol + ADP (R05634, EC 2.7.1.148). Catalysed by 4-diphosphocytidyl-2-C-methyl-D-erythritol kinase: ipk (PG1C_01705).
Step 5: 2-Phospho-4-(cytidine 5'-diphospho)-2-C-methyl-D-erythritol => 2-C-Methyl-D-erythritol 2,4-cyclodiphosphate. 2-Phospho-4-(cytidine 5'-diphospho)-2-C-methyl-D-erythritol <=> 2-C-Methyl-D-erythritol 2,4-cyclodiphosphate + CMP (R05637, EC 4.6.1.12). Catalysed by 2-C-methyl-D-erythritol 2,4-cyclodiphosphate synthase: PG1C_04655.
Step 6: 2-C-Methyl-D-erythritol 2,4-cyclodiphosphate => 1-Hydroxy-2-methyl-2-butenyl 4-diphosphate. 2-C-Methyl-D-erythritol 2,4-cyclodiphosphate + 2 Reduced ferredoxin <=> 1-Hydroxy-2-methyl-2-butenyl 4-diphosphate + H2O + 2 Oxidized ferredoxin (R08689, EC 1.17.7.1). Catalysed by (E)-4-hydroxy-3-methylbut-2-enyl-diphosphate synthase: ispG (PG1C_11955). Alternatively: 1-Hydroxy-2-methyl-2-butenyl 4-diphosphate + H2O + Oxidized flavodoxin <=> 2-C-Methyl-D-erythritol 2,4-cyclodiphosphate + Reduced flavodoxin (R10859, EC 1.17.7.3). Catalysed by (E)-4-hydroxy-3-methylbut-2-enyl-diphosphate synthase: ispG.
Step 7: 1-Hydroxy-2-methyl-2-butenyl 4-diphosphate => Isopentenyl diphosphate. 1-Hydroxy-2-methyl-2-butenyl 4-diphosphate + 2 Reduced ferredoxin + 2 H+ <=> Isopentenyl diphosphate + 2 Oxidized ferredoxin + H2O (R05884, EC 1.17.7.4). Catalysed by 4-hydroxy-3-methylbut-2-en-1-yl diphosphate reductase: ispH (PG1C_13560).
Step 8: Isopentenyl diphosphate <=> Dimethylallyl diphosphate. Reaction R01123. No gene is listed for this step.

## Reaction sequence 2 (genes listed for only part of it)
Step 1: Dimethylallyl diphosphate + Isopentenyl diphosphate => Geranyl diphosphate. Dimethylallyl diphosphate + Isopentenyl diphosphate <=> Diphosphate + Geranyl diphosphate (R01658, EC 2.5.1.1). Catalysed by farnesyl diphosphate synthase: PG1C_03830.
Step 2: Geranyl diphosphate + Isopentenyl diphosphate => trans,trans-Farnesyl diphosphate. Geranyl diphosphate + Isopentenyl diphosphate <=> Diphosphate + trans,trans-Farnesyl diphosphate (R02003, EC 2.5.1.10). Catalysed by farnesyl diphosphate synthase: PG1C_03830.
Step 3: trans,trans-Farnesyl diphosphate + Isopentenyl diphosphate => Geranylgeranyl diphosphate. Reaction R02061. No gene is listed for this step.

## Further reactions
- Acetyl-CoA <=> Acetoacetyl-CoA. 2 Acetyl-CoA <=> CoA + Acetoacetyl-CoA (R00238, EC 2.3.1.9). Catalysed by acetyl-CoA C-acetyltransferase: PG1C_01995, PG1C_10620, PG1C_11305.
- 1-Hydroxy-2-methyl-2-butenyl 4-diphosphate => Dimethylallyl diphosphate. Dimethylallyl diphosphate + 2 Oxidized ferredoxin + H2O <=> 1-Hydroxy-2-methyl-2-butenyl 4-diphosphate + 2 Reduced ferredoxin + 2 H+ (R08210, EC 1.17.7.4). Catalysed by 4-hydroxy-3-methylbut-2-en-1-yl diphosphate reductase: ispH.
- trans,trans-Farnesyl diphosphate => di-trans,poly-cis-Undecaprenyl diphosphate. trans,trans-Farnesyl diphosphate + 8 Isopentenyl diphosphate <=> di-trans,poly-cis-Undecaprenyl diphosphate + 8 Diphosphate (R06447, EC 2.5.1.31). Catalysed by undecaprenyl diphosphate synthase: PG1C_06600.
- trans,trans-Farnesyl diphosphate => all-trans-Octaprenyl diphosphate. trans,trans-Farnesyl diphosphate + 5 Isopentenyl diphosphate <=> all-trans-Octaprenyl diphosphate + 5 Diphosphate (R09248, EC 2.5.1.90). Catalysed by octaprenyl-diphosphate synthase: PG1C_04040.
- S-Farnesyl protein => Protein C-terminal S-farnesyl-L-cysteine. S-Farnesyl protein + H2O <=> Protein C-terminal S-farnesyl-L-cysteine + Peptide (R09845, EC 3.4.24.84). Catalysed by STE24 endopeptidase: PG1C_09660.

Name of this pathway: Terpenoid backbone biosynthesis - Rugosibacter aromaticivorans
KEGG pathway rbu00900
Class: Metabolism > Metabolism of terpenoids and polyketides
